Pathway: O-Antigen repeat unit biosynthesis - Hymenobacter taeanensis
KEGG pathway hts00542
Organism: Hymenobacter taeanensis (Prokaryotes > Bacteria > Bacteroidota > Hymenobacter)
Projected from a reference pathway through KEGG orthologs, so not all of it need apply to this organism.
Class: Metabolism > Glycan biosynthesis and metabolism

O-antigen is a repetitive glycan polymer synthesized as the most variable part in the lipopolysaccharide (LPS) biosynthesis (map00541). Structural diversity of O-antigen repeat units results from genetic diversity as summarized here for completely sequenced Escherichia coli genomes, many of which are for pathogenic strains.

Genes
- HMJ29_09010: undecaprenyl/decaprenyl-phosphate alpha-N-acetylglucosaminyl 1-phosphate transferase [K02851; EC 2.7.8.33, 2.7.8.35]
